Citrate cycle (TCA cycle) - Janthinobacterium rivuli
KEGG pathway jri00020
Organism: Janthinobacterium rivuli (Prokaryotes > Bacteria > Betaproteobacteria > Janthinobacterium)
The steps and any description are KEGG's general ones. This genome's genes are matched to them by orthology.
Class: Metabolism > Carbohydrate metabolism

[Citrate cycle (TCA cycle, Krebs cycle) (module M00009, complete in this genome)]
1) Acetyl-CoA + Oxaloacetate <=> Citrate. Citrate + CoA <=> Acetyl-CoA + H2O + Oxaloacetate (R00351, EC 2.3.3.1, 2.3.3.5). Catalysed by citrate synthase: P9875_15940, gltA (P9875_22115); 2-methylcitrate synthase: prpC (P9875_19175).
2) Citrate <=> Isocitrate. Citrate <=> cis-Aconitate + H2O (R01325, EC 4.2.1.3). Catalysed by aconitate hydratase: acnA (P9875_22165). Then: Isocitrate <=> cis-Aconitate + H2O (R01900, EC 4.2.1.3). Catalysed by aconitate hydratase: acnA. Alternatively: Citrate <=> Isocitrate (R01324, EC 4.2.1.3). Catalysed by aconitate hydratase: acnA.
3) Isocitrate => 2-Oxoglutarate. Isocitrate + NADP+ <=> Oxalosuccinate + NADPH + H+ (R01899, EC 1.1.1.42). Catalysed by isocitrate dehydrogenase: icd (P9875_08750), P9875_17615. Then: Oxalosuccinate <=> 2-Oxoglutarate + CO2 (R00268, EC 1.1.1.42). Catalysed by isocitrate dehydrogenase: icd, P9875_17615. Alternatively: Isocitrate + NADP+ <=> 2-Oxoglutarate + CO2 + NADPH + H+ (R00267, EC 1.1.1.42). Catalysed by isocitrate dehydrogenase: icd, P9875_17615.
4) 2-Oxoglutarate + Enzyme N6-(lipoyl)lysine => [Dihydrolipoyllysine-residue succinyltransferase] S-succinyldihydrolipoyllysine. 2-Oxoglutarate + Thiamin diphosphate <=> 3-Carboxy-1-hydroxypropyl-ThPP + CO2 (R00621, EC 1.2.4.2). Catalysed by 2-oxoglutarate dehydrogenase E1 component: P9875_22095. Then: 3-Carboxy-1-hydroxypropyl-ThPP + Enzyme N6-(lipoyl)lysine <=> [Dihydrolipoyllysine-residue succinyltransferase] S-succinyldihydrolipoyllysine + Thiamin diphosphate (R03316, EC 1.2.4.2). Catalysed by 2-oxoglutarate dehydrogenase E1 component: P9875_22095. Alternatively: 2-Oxoglutarate + Enzyme N6-(lipoyl)lysine <=> [Dihydrolipoyllysine-residue succinyltransferase] S-succinyldihydrolipoyllysine + CO2 (R01700, EC 1.2.4.2). Catalysed by 2-oxoglutarate dehydrogenase E1 component: P9875_22095.
5) [Dihydrolipoyllysine-residue succinyltransferase] S-succinyldihydrolipoyllysine <=> Succinyl-CoA + Enzyme N6-(dihydrolipoyl)lysine. Succinyl-CoA + Enzyme N6-(dihydrolipoyl)lysine <=> CoA + [Dihydrolipoyllysine-residue succinyltransferase] S-succinyldihydrolipoyllysine (R02570, EC 2.3.1.61). Catalysed by 2-oxoglutarate dehydrogenase E2 component (dihydrolipoamide succinyltransferase): odhB (P9875_22090).
6) Enzyme N6-(dihydrolipoyl)lysine <=> Enzyme N6-(lipoyl)lysine. Enzyme N6-(dihydrolipoyl)lysine + NAD+ <=> Enzyme N6-(lipoyl)lysine + NADH + H+ (R07618, EC 1.8.1.4). Catalysed by dihydrolipoyl dehydrogenase: P9875_00485, lpdA (P9875_22080), lpdA (P9875_24555).
7) Succinyl-CoA <=> Succinate. ATP + Succinate + CoA <=> ADP + Orthophosphate + Succinyl-CoA (R00405, EC 6.2.1.5). Catalysed by succinyl-CoA synthetase alpha subunit: sucD (P9875_27340); succinyl-CoA synthetase beta subunit: sucC (P9875_27345). Alternatively: Succinyl-CoA + Acetate <=> Acetyl-CoA + Succinate (R10343, EC 2.8.3.18). Catalysed by succinyl-CoA:acetate CoA-transferase: P9875_22190.
8) Succinate <=> Fumarate. Quinone + Succinate <=> Hydroquinone + Fumarate (R02164, EC 1.3.5.1). Catalysed by succinate dehydrogenase flavoprotein subunit: sdhA (P9875_22130); succinate dehydrogenase iron-sulfur subunit: P9875_22125; succinate dehydrogenase cytochrome b subunit: sdhC (P9875_22140); succinate dehydrogenase membrane anchor subunit: sdhD (P9875_22135).
9) Fumarate <=> (S)-Malate. (S)-Malate <=> Fumarate + H2O (R01082, EC 4.2.1.2). Catalysed by fumarate hydratase, class I: P9875_06840; fumarate hydratase, class II: fumC (P9875_07500).
10) (S)-Malate => Oxaloacetate. (S)-Malate + NAD+ <=> Oxaloacetate + NADH + H+ (R00342, EC 1.1.1.37). Catalysed by malate dehydrogenase: P9875_22150. Alternatively: (S)-Malate + Quinone <=> Oxaloacetate + Hydroquinone (R00361, EC 1.1.5.4). Catalysed by malate dehydrogenase (quinone): mqo (P9875_26335).

[Pyruvate oxidation, pyruvate => acetyl-CoA (module M00307, complete in this genome)]
1) Pyruvate + Thiamin diphosphate => 2-(alpha-Hydroxyethyl)thiamine diphosphate. Pyruvate + Thiamin diphosphate <=> 2-(alpha-Hydroxyethyl)thiamine diphosphate + CO2 (R00014, EC 1.2.4.1). Catalysed by pyruvate dehydrogenase E1 component: aceE (P9875_18785), aceE (P9875_24565).
2) 2-(alpha-Hydroxyethyl)thiamine diphosphate + Enzyme N6-(lipoyl)lysine <=> [Dihydrolipoyllysine-residue acetyltransferase] S-acetyldihydrolipoyllysine + Thiamin diphosphate (R03270, EC 1.2.4.1). Catalysed by pyruvate dehydrogenase E1 component: aceE.
3) [Dihydrolipoyllysine-residue acetyltransferase] S-acetyldihydrolipoyllysine <=> Acetyl-CoA + Enzyme N6-(dihydrolipoyl)lysine. Acetyl-CoA + Enzyme N6-(dihydrolipoyl)lysine <=> CoA + [Dihydrolipoyllysine-residue acetyltransferase] S-acetyldihydrolipoyllysine (R02569, EC 2.3.1.12). Catalysed by pyruvate dehydrogenase E2 component (dihydrolipoyllysine-residue acetyltransferase): aceF (P9875_24560).
  Alternative to steps 1-3: Pyruvate => Acetyl-CoA. Pyruvate + CoA + NAD+ <=> Acetyl-CoA + CO2 + NADH + H+ (R00209, EC 1.2.1.104). Catalysed by pyruvate dehydrogenase E1 component: aceE; dihydrolipoyl dehydrogenase: P9875_00485, lpdA; pyruvate dehydrogenase E2 component (dihydrolipoyllysine-residue acetyltransferase): aceF.
4) Enzyme N6-(dihydrolipoyl)lysine <=> Enzyme N6-(lipoyl)lysine. Reaction R07618 (P9875_00485, lpdA), as in step 6 of module M00009.

[Further reactions]
  Oxaloacetate => Phosphoenolpyruvate. GTP + Oxaloacetate <=> GDP + Phosphoenolpyruvate + CO2 (R00431, EC 4.1.1.32). Catalysed by phosphoenolpyruvate carboxykinase (GTP): P9875_00275.
  Oxaloacetate => Phosphoenolpyruvate. ITP + Oxaloacetate <=> IDP + Phosphoenolpyruvate + CO2 (R00726, EC 4.1.1.32). Catalysed by phosphoenolpyruvate carboxykinase (GTP): P9875_00275.

[Modules complete in this genome]
  Citrate cycle, first carbon oxidation, oxaloacetate => 2-oxoglutarate (M00010)
  Citrate cycle, second carbon oxidation, 2-oxoglutarate => oxaloacetate (M00011)
  Gluconeogenesis, oxaloacetate => fructose-6P (M00003)
  Citrate cycle (TCA cycle, Krebs cycle) (M00009)
  Pyruvate oxidation, pyruvate => acetyl-CoA (M00307)
  Methylcitrate cycle (M00982)
